KBase model GCF_000012285.1: Glycolysis / Gluconeogenesis
Organism: Sulfolobus acidocaldarius DSM 639
17 reactions and 32 genes.
The model file names no subsystems; reactions are grouped by the subsystem or pathway that their identifiers have in BiGG, VMH, KEGG or MetaCyc, so a group may be only a fragment of its pathway.

- ATP + Pyruvate <=> ADP + Phosphoenolpyruvate + H+ in the cytosol. ATP:pyruvate 2-O-phosphotransferase (EC 2.7.1.40), encoded by pyk. KEGG R00200.
- 2-Phospho-D-glycerate <=> H2O + Phosphoenolpyruvate in the cytosol. 2-phospho-D-glycerate hydro-lyase (phosphoenolpyruvate-forming) (EC 4.2.1.11), encoded by eno. KEGG R00658.
- Oxaloacetate + GTP => CO2 + GDP + Phosphoenolpyruvate in the cytosol. GTP:oxaloacetate carboxy-lyase (adding GTP;phosphoenolpyruvate-forming) (EC 4.1.1.32), encoded by SACI_RS05240. KEGG R00431.
- beta-D-Glucose 6-phosphate <=> D-fructose-6-phosphate in the cytosol. beta-D-Glucose 6-phosphate ketol-isomerase (EC 5.3.1.9), encoded by SACI_RS00720. KEGG R03321.
- ADPglucose + glycogen(n-1) <=> ADP + Glycogen in the cytosol. glycogen synthase (ADPGlc) (EC 2.4.1.21), encoded by SACI_RS05725.
- 2-Phospho-D-glycerate <=> 3-Phosphoglycerate in the cytosol. 2-Phospho-D-glycerate 2,3-phosphomutase (EC 5.4.2.1, 5.4.2.11, 5.4.2.12), encoded by SACI_RS00190 or SACI_RS04010. KEGG R01518.
- ATP + 3-Phosphoglycerate <=> ADP + 1,3-Bisphospho-D-glycerate in the cytosol. ATP:3-phospho-D-glycerate 1-phosphotransferase (EC 2.7.2.3), encoded by SACI_RS06480. KEGG R01512.
- NAD + Phosphate + Glyceraldehyde3-phosphate <=> NADH + H+ + 1,3-Bisphospho-D-glycerate in the cytosol. D-Glyceraldehyde-3-phosphate:NAD+ oxidoreductase(phosphorylating) (EC 1.2.1.12, 1.2.1.59), encoded by SACI_RS06485. KEGG R01061.
- H2O + 1,3-Bisphospho-D-glycerate => Phosphate + H+ + 3-Phosphoglycerate in the cytosol. 3-Phospho-D-glyceroyl phosphate phosphohydrolase (EC 3.6.1.7), encoded by SACI_RS10970 and SACI_RS06795. KEGG R01515.
- NADPH + H+ + 1,3-Bisphospho-D-glycerate => NADP + Phosphate + Glyceraldehyde3-phosphate in the cytosol. D-Glyceraldehyde-3-phosphate:NADP+ oxidoreductase(phosphorylating) (EC 1.2.1.13, 1.2.1.59), encoded by SACI_RS06485. KEGG R01063.
- Glyceraldehyde3-phosphate <=> Glycerone-phosphate in the cytosol. D-glyceraldehyde-3-phosphate aldose-ketose-isomerase (EC 5.3.1.1), encoded by tpiA. KEGG R01015.
- H2O + NADP + Glyceraldehyde3-phosphate => NADPH + 2 H+ + 3-Phosphoglycerate in the cytosol. D-glyceraldehyde 3-phosphate:NADP+ oxidoreductase (EC 1.2.1.9), encoded by SACI_RS08305. KEGG R01058.
- NAD + Ethanol <=> NADH + H+ + Acetaldehyde in the cytosol. Ethanol:NAD+ oxidoreductase (EC 1.1.1.1, 1.1.1.71), encoded by SACI_RS10280 and SACI_RS06665 and SACI_RS08070 and SACI_RS10660 and SACI_RS05185 and SACI_RS09945 and SACI_RS10750 and SACI_RS05315 and SACI_RS04355 and SACI_RS10375. KEGG R00754.
- H2O + NAD + Acetaldehyde => NADH + Acetate + 2 H+ in the cytosol. Acetaldehyde:NAD+ oxidoreductase (EC 1.2.1.3, 1.2.1.5), encoded by SACI_RS08120. KEGG R00710.
- ATP + CoA + Acetate <=> PPi + AMP + Acetyl-CoA + H+ in the cytosol. Acetate:CoA ligase (AMP-forming) (EC 6.2.1.1), encoded by SACI_RS00115 and SACI_RS09970 and SACI_RS10805 and acs and SACI_RS10755. KEGG R00235.
- Pyruvate + TPP + H+ => CO2 + 2-Hydroxyethyl-ThPP in the cytosol. pyruvate:thiamin diphosphate acetaldehydetransferase (decarboxylating) (EC 1.2.4.1, 2.2.1.6, 4.1.1.1), encoded by SACI_RS07435 and SACI_RS10905 and SACI_RS07440. KEGG R00014.
- D-Glucose => beta-D-Glucose in the cytosol. D-glucose 1-epimerase (EC 5.1.3.3), no gene assigned. KEGG R01602.